UDP-alpha-D-xylose biosynthesis in Marivita geojedonensis

Class: Nucleotide-sugar biosynthesis. Proteins placed by automatic annotation (unreviewed entries).

Other members. Genes: MGEO_02975 (A0A1X4NRA4)
